Organism: Bipolaris sorokiniana ND90Pr. Proteins placed by automatic annotation (unreviewed entries).

Member: pyridoxal 5'-phosphate synthase (glutamine hydrolyzing) (EC 4.3.3.6). Genes: COCSADRAFT_292879 (M2TG90)
  aldehydo-D-ribose 5-phosphate + D-glyceraldehyde 3-phosphate + L-glutamine = pyridoxal 5'-phosphate + L-glutamate + phosphate + 3 H2O + H(+) [RHEA:31507]

Pathway: pyridoxal 5'-phosphate biosynthesis (cofactor biosynthesis) in Bipolaris sorokiniana ND90Pr.
